A KEGG organism pathway
Organism: Campylobacter porcelli (Prokaryotes > Bacteria > Campylobacterota > Campylobacter)
The steps and any description are KEGG's general ones. This genome's genes are matched to them by orthology.

Reaction sequence 1 (genes listed for only part of it)
(1) Acetyl-CoA + Oxaloacetate <=> Citrate. Citrate + CoA <=> Acetyl-CoA + H2O + Oxaloacetate (R00351, EC 2.3.3.1, 2.3.3.5). Catalysed by citrate synthase: gltA (CSUIS_0054); 2-methylcitrate synthase: prpC (CSUIS_0487).
(2) Citrate <=> cis-Aconitate. Citrate <=> cis-Aconitate + H2O (R01325, EC 4.2.1.3). Catalysed by aconitate hydratase 2 / 2-methylisocitrate dehydratase: acnB (CSUIS_1093).
(3) cis-Aconitate <=> Isocitrate. Isocitrate <=> cis-Aconitate + H2O (R01900, EC 4.2.1.3). Catalysed by aconitate hydratase 2 / 2-methylisocitrate dehydratase: acnB.
(4) Isocitrate => Glyoxylate. Reaction R00479. No gene is listed for this step.
(5) Acetyl-CoA + Glyoxylate => (S)-Malate. Reaction R00472 or R00473 then R10612. No gene is listed for this step.
(6) (S)-Malate <=> Oxaloacetate. (S)-Malate + NAD+ <=> Oxaloacetate + NADH + H+ (R00342, EC 1.1.1.37). Catalysed by malate dehydrogenase: mdh (CSUIS_0901).

Further reactions
- Glycolate + Oxygen <=> Glyoxylate + Hydrogen peroxide (R00475, EC 1.1.3.15). Catalysed by glycolate dehydrogenase FAD-linked subunit: CSUIS_0289; glycolate dehydrogenase iron-sulfur subunit: CSUIS_0013.
- Hydrogen peroxide => Oxygen. 2 Hydrogen peroxide <=> Oxygen + 2 H2O (R00009, EC 1.11.1.6). Catalysed by catalase: katA (CSUIS_0823).
- Glycine => L-Serine. 5,10-Methylenetetrahydrofolate + Glycine + H2O <=> Tetrahydrofolate + L-Serine (R00945, EC 2.1.2.1). Catalysed by glycine hydroxymethyltransferase: glyA (CSUIS_0762).
- Glycolate => Glyoxylate. Glycolate + Acceptor <=> Glyoxylate + Reduced acceptor (R00476, EC 1.1.99.14). Catalysed by glycolate dehydrogenase FAD-linked subunit: CSUIS_0289; glycolate dehydrogenase iron-sulfur subunit: CSUIS_0013.
- L-Glutamate => L-Glutamine. ATP + L-Glutamate + Ammonia <=> ADP + Orthophosphate + L-Glutamine (R00253, EC 6.3.1.2). Catalysed by glutamine synthetase: glnA (CSUIS_0890).
- N-Formylderivatives => Formate. 10-Formyltetrahydrofolate + H2O <=> Formate + Tetrahydrofolate (R00944, EC 3.5.1.10). Catalysed by formyltetrahydrofolate deformylase: purU (CSUIS_0781).

This pathway is Glyoxylate and dicarboxylate metabolism - Campylobacter porcelli.
KEGG pathway camy00630
Class: Metabolism > Carbohydrate metabolism
